Organism: Muricoccus pecuniae. Proteins placed by automatic annotation (unreviewed entries).

Sub-pathway: 7,8-dihydrofolate from 2-amino-4-hydroxy-6-hydroxymethyl-7,8-dihydropteridine diphosphate and 4-aminobenzoate
Step 2 of 2: tetrahydrofolate synthase (EC 6.3.2.17). Genes: FHS87_002334 (A0A840Y698)
  (6S)-5,6,7,8-tetrahydrofolyl-(gamma-L-Glu)(n) + L-glutamate + ATP = (6S)-5,6,7,8-tetrahydrofolyl-(gamma-L-Glu)(n+1) + ADP + phosphate + H(+) [RHEA:10580]

Not placed at a step:
Other members. Genes: FHS87_001525 (A0A840Y036)

Pathway: tetrahydrofolate biosynthesis (cofactor biosynthesis) in Muricoccus pecuniae.
